AGORA2 Bifidobacterium breve ACS 071 V Sch8b: Tyrosine metabolism
Organism: Bifidobacterium breve ACS 071 V Sch8b
8 reactions and 22 genes.

1. 3, 4-Dihydroxyphenylethyleneglycol:NAD+ Oxidoreductase (34DHOXPEGOX), EC 1.1.1.1
   3,4-Dihydroxymandelaldehyde + H+ + NADH <=> 3,4-Dihydroxyphenylethyleneglycol + NAD+  (cytosol)
   Genes: HMPREF9228_RS08215 or WP_003829871.1 or WP_014483627.1

2. 2-hydroxyhepta-2,4-diene-1,7-dioate isomerase (HHDDI), EC 4.1.1.68
   2-Hydroxyhepta-2-4-dienedioate <=> 2-Oxohept-3-ene-1,7-dioate  (cytosol)
   Genes: WP_003832308.1

3. Arogenate dehydrogenase (NAD+) (L_AROND), EC 1.3.1.43
   L-Arogenate + NAD+ <=> CO2 + NADH + L-tyrosine  (cytosol)
   Genes: 866777.3.647_22.peg

4. Arogenate dehydrogenase (NADP+) (L_ARONR), EC 1.3.1.78
   L-Arogenate + NADP+ <=> CO2 + NADPH + L-tyrosine  (cytosol)
   Genes: HMPREF9228_RS03205

5. Tyrosine Transaminase (TYRTA), EC 2.6.1.1, 2.6.1.5, 2.6.1.57, 2.6.1.9
   2-Oxoglutarate + L-tyrosine <=> 3-(4-hydroxyphenyl)pyruvate + L-glutamate  (cytosol)
   Genes: 866777.3.1325_21.peg or 866777.3.1765_21.peg or 866777.3.517_21.peg or 866777.3.568_20.peg or 866777.3.854_21_16.peg or 866777.3.854_21_16.peg

6. 3-Maleylpyruvate cis-trans-isomerase (MPTI)
   Maleylpyruvate <=> 3-Fumarylpyruvate  (cytosol)
   Genes: WP_014483420.1 or WP_014483902.1

7. PrephenateNADP+ oxidoreductase(decarboxylating) (PPND2), EC 1.3.1.13
   NADP+ + Prephenate => 3-(4-hydroxyphenyl)pyruvate + CO2 + NADPH  (cytosol)
   Genes: WP_014483629.1

8. ATP:[protein]-L-tyrosine O-phosphotransferase (receptor-type) (PTPT)
   ATP + H+ + Protein tyrosine <=> Protein Tyrosine Phosphate + ADP  (cytosol)
   Genes: WP_003827835.1 or WP_014483245.1 or WP_041473253.1 or WP_014484231.1 or WP_014484115.1 or WP_014483714.1 or WP_003830326.1 or WP_041473279.1